Organism: Monodelphis domestica. Proteins placed by automatic annotation (unreviewed entries).

Sub-pathway: sn-glycerol 3-phosphate from glycerol
Step 1 of 1: glycerol kinase (EC 2.7.1.30). Genes: ENSMODG00000021235.4 (F6TZX9)
  glycerol + ATP = sn-glycerol 3-phosphate + ADP + H(+) [RHEA:21644]

Not placed at a step:
Other members. Genes: GK (F7EGW0), LOC100016814 (F7F6R0), ENSMODG00000021235.4 (A0A5F8G8S0)

Pathway: glycerol degradation via glycerol kinase pathway (polyol metabolism) in Monodelphis domestica.
